One subsystem of AGORA2 Ruminococcus callidus ATCC 2776001, a genome-scale metabolic model of Ruminococcus callidus ATCC 2776001, version 2.01: 8 reactions and 9 genes.

reaction | equation | compartment | EC | gene rule | PMID
L,L-diaminopimelate aminotransferase | LL-2,6-Diaminoheptanedioate + 2-Oxoglutarate <=> L-glutamate + H2O + H+ + 2,3,4,5-Tetrahydrodipicolinate | cytosol | 2.6.1.83 | g.215865.CDS.731 | -
Lysine biosynthesis AAA pathway 2/AcetylCoA to Lysine | N2-Acetyl-L-aminoadipyl-delta-phosphate + NADPH => N2-Acetyl-L-aminoadipate semialdehyde + NADP+ + phosphate | cytosol | - | g.215865.CDS.38 | -
diaminopimelate epimerase | LL-2,6-Diaminoheptanedioate <=> meso-2,6-Diaminoheptanedioate | cytosol | 5.1.1.7 | g.215865.CDS.851 | -
diaminopimelate decarboxylase | meso-2,6-Diaminoheptanedioate + H+ => CO2 + L-lysine | cytosol | 4.1.1.20 | g.215865.CDS.288 | -
lysine decarboxylase | H+ + L-lysine => 1,5-Diaminopentane + CO2 | cytosol | 4.1.1.18 | g.215865.CDS.53 or g.215865.CDS.1121 or g.215865.CDS.847 | -
dihydrodipicolinate synthase | L-Aspartate 4-semialdehyde + Pyruvate => 2,3-Dihydrodipicolinate + 2 H2O + H+ | cytosol | 4.3.3.7 | g.215865.CDS.575 | -
dihydrodipicolinate reductase (NADPH) | 2,3-Dihydrodipicolinate + H+ + NADPH => NADP+ + 2,3,4,5-Tetrahydrodipicolinate | cytosol | 1.3.1.26 | g.215865.CDS.244 | -
L-2-Amino-6-oxopimelate conversion to 2,3,4,5-Tetrahydrodipicolinate (spontaneous) | L-2-Amino-6-oxopimelate => H2O + H+ + 2,3,4,5-Tetrahydrodipicolinate | cytosol | - | - | -

Genes: g.215865.CDS.731, g.215865.CDS.38, g.215865.CDS.288, g.215865.CDS.851, g.215865.CDS.244, g.215865.CDS.575, g.215865.CDS.53, g.215865.CDS.1121, g.215865.CDS.847

Subsystem: Lysine metabolism